Dimethylallyl diphosphate biosynthesis in Thiogranum longum

Class: Isoprenoid biosynthesis. Proteins placed by automatic annotation (unreviewed entries).

Sub-pathway: dimethylallyl diphosphate from (2E)-4-hydroxy-3-methylbutenyl diphosphate
Step 1 of 1: 4-hydroxy-3-methylbut-2-enyl diphosphate reductase (EC 1.17.7.4). Genes: ispH (DFR30_2446, A0A4R1HFX0)
  isopentenyl diphosphate + 2 oxidized [2Fe-2S]-[ferredoxin] + H2O = (2E)-4-hydroxy-3-methylbut-2-enyl diphosphate + 2 reduced [2Fe-2S]-[ferredoxin] + 2 H(+) [RHEA:24488]
  dimethylallyl diphosphate + 2 oxidized [2Fe-2S]-[ferredoxin] + H2O = (2E)-4-hydroxy-3-methylbut-2-enyl diphosphate + 2 reduced [2Fe-2S]-[ferredoxin] + 2 H(+) [RHEA:24825]
